Organism: Mycobacterium senuense. Proteins placed by automatic annotation (unreviewed entries).

Member: UDP-N-acetylglucosamine diphosphorylase (EC 2.7.7.23); glucosamine-1-phosphate N-acetyltransferase (EC 2.3.1.157). Genes: glmU (MSEN_22890, A0A7I9XKW4)
  N-acetyl-alpha-D-glucosamine 1-phosphate + UTP + H(+) = UDP-N-acetyl-alpha-D-glucosamine + diphosphate [RHEA:13509]
  alpha-D-glucosamine 1-phosphate + acetyl-CoA = N-acetyl-alpha-D-glucosamine 1-phosphate + CoA + H(+) [RHEA:13725]

Pathway: LPS lipid A biosynthesis (bacterial outer membrane biogenesis) in Mycobacterium senuense.
